One subsystem of AGORA2 Parabacteroides gordonii DSM 23371, a genome-scale metabolic model of Parabacteroides gordonii DSM 23371, version 2.01: 6 reactions and 10 genes.
Reactions are grouped by the subsystem they have in other AGORA2 strains.

1. Glycoaldehyde:CO2 ligase, EC 4.1.1.40
   CO2 + glycolaldehyde → H+ + 3-hydroxypyruvate  (cytoplasm)
   Genes: g.207225.CDS.4217

2. hydroxypyruvate isomerase, EC 5.3.1.22
   3-hydroxypyruvate ⇌ 2-Hydroxy-3-oxopropanoate  (cytoplasm)
   Genes: g.207225.CDS.1178

3. Glycerate Kinase, EC 2.7.1.165, 2.7.1.31
   ATP + D-glycerate → D-Glycerate 2-phosphate + ADP + H+  (cytoplasm)
   Genes: g.207225.CDS.5004

4. Glycolate dehydrogenase (NAD), EC 1.1.1.26
   glyoxylate + H+ + NADH → glycolate + NAD+  (cytoplasm)
   Genes: ((g.207225.CDS.4855 or g.207225.CDS.1549) and (g.207225.CDS.4855 or g.207225.CDS.1549)) or g.207225.CDS.1549 or g.207225.CDS.4855

5. Glycolate Dehydrogenase (NADP), EC 1.1.1.79
   glyoxylate + H+ + NADPH → glycolate + NADP+  (cytoplasm)
   Genes: (g.207225.CDS.4855 or g.207225.CDS.1549) and (g.207225.CDS.4855 or g.207225.CDS.1549)

6. Phosphoglycolate Phosphatase, EC 3.1.3.18
   2-phosphonatoglycolate(3-) + H2O → glycolate + phosphate  (cytoplasm)
   Genes: g.207225.CDS.3177 or g.207225.CDS.2399 or g.207225.CDS.1931 or g.207225.CDS.2862 or g.207225.CDS.2439

Genes: g.207225.CDS.4217, g.207225.CDS.5004, g.207225.CDS.4855, g.207225.CDS.1549, g.207225.CDS.1178, g.207225.CDS.3177, g.207225.CDS.2399, g.207225.CDS.1931, g.207225.CDS.2862, g.207225.CDS.2439

Subsystem: Glyoxylate and dicarboxylate metabolism